pinobanksin biosynthesis

Organism: Populus trichocarpa
Source: PoplarCyc Gramene table (computationally predicted pathway/genome database)

Identifier: PWY-5059
Pathway class: Flavonol Biosynthesis
Linked pathways: (2S)-pinocembrin -> chrysin biosynthesis; (E)-cinnamoyl-CoA -> salicylate biosynthesis II
Expected taxonomic range: Coniferophyta
Evidence in the reference record: computational

Summary (from the reference record of this pathway):
General background: Flavanones such as naringenin, eriodictyol and pinocembrin are key intermediates in the flavonoid biosynthetic pathway in plants towards the synthesis of flavonols, anthocyanidins and catechins [PMID 15013767]. Pinobanksin, a dihydroflavonol (or flavanonol) is characterized by the absence of B-ring substitution (compare (+)-dihydrokaempferol, (+)-taxifolin) and has been frequently found in association with its metabolic predecessor pinocembrin and pinocembrin-7-methyl ether (pinostrobin) in pine species such as Pinus sylvestris and Pinus banksiana. Flavonoids in general are valuable natural products and have been thoroughly studied with respect to their manifold functions in plants [PMID 11724379] [PMID 3738520] and significant effect on human health [PMID 16176136]. Pinocembrin chalcone has antibacterial properties [PMID 9933997] and pinocmebrin exhibited larvicide activities on pest insects [PMID 2056764]. The flavanones naringenin and pinocembrin are central precursors of many flavonoids and branch points for various related pathways (flavonoid biosynthesis). That has attracted the research on the production of those compounds in microbial systems [PMID 16133333] [PMID 15932991] [PMID 12732539] by employing corresponding key genes of plants in varying assembled gene clusters. About the pathway: The entry enzyme into the flavonoid pathway is chalcone synthase (CHS). Chalcone synthase can use both p-coumaroyl-CoA and cinnamoyl-CoA, giving rise to naringenin chalcone or pinocembrin chalcone, respectively [PMID 1536925] [PMID 11880657]. Chalcone synthase is encoded in plants either as a single gene copy such as in Arabidosis thaliana [PMID 11557794], multiple gene copies as found in Petunia hybrida [PMID 2806915] or as a CHS gene family generally found in leguminous plants [PMID 7579172]. The question whether the observed substrate specificity (p-coumaroyl-CoA vs cinnamoyl-CoA and other starter CoA's) is a common feature of CHS or if the multiplicity of genes in certain plants accounts for that metabolic flexibility remains to be investigated. The formation of small amounts of pinocembrin chalcone as a side product has even been observed with stilbene synthases (STS) [PMID 12620343] [PMID 15821144] as has pinosylvin with chalcone synthases (CHS) [PMID 15821144] when cinnamoyl-CoA was provided accentuating the close relationship of the two polyketide synthases CHS and STS [PMID 2033084] [PMID 8083886]. The formation of pinocembrin has been observed in Sorghum bicolor as the result of the catalytic activity of chalcone synthase forming pinocembrin chalcone and the presumably spontaneous isomerization to the corresponding flavanon [PMID 15821144]. Pinocembrin has also been found as a constituent of the unsubstituted B-ring flavonoids in cell cultures of the cactus Cephalocereus senilis [PMID 7646065]. Pinocembrin is further metabolized to the flavanonol pinobanksin, catalyzed by the flavanone-3β-hydroxylase introducing a hydroxyl group to the 3β-position of ring C [PMID 15013767]. The 7-methylated ester of pinocembrin, i.e. pinostrobin has been isolated from honey and ginger (Boesenbergia pandurata) [PMID 12452678] but the corresponding enzyme remains to be isolated and characterized.

Reactions in order:
1. 3 malonyl-CoA + (E)-cinnamoyl-CoA => pinocembrin chalcone + 4 coenzyme A + 3 CO2 (EC 2.3.1.-; RXN-7645)
   no enzyme is linked to this step in the database
2. pinocembrin chalcone => (2S)-pinocembrin (EC 5.5.1.6; RXN-7647)
   enzyme: chalcone isomerase, encoded by GDPS-50478
3. (2S)-pinocembrin + S-adenosyl-L-methionine => pinostrobin + S-adenosyl-L-homocysteine (EC 2.1.1; RXN-7689)
   no enzyme is linked to this step in the database
4. (2S)-pinocembrin + dioxygen + 2-oxoglutarate => (+)-pinobanksin + CO2 + succinate (EC 1.14.11.9; RXN-7648)
   enzyme: flavanone 3-dioxygenase, encoded by GDPS-51179, GDPS-46315, GDPS-47910, GDPS-54016, GDPS-47390, GDPS-50738, GDPS-51964, GDPS-50412, GDPS-49066, GDPS-47213, GDPS-45407, GDPS-53762, GDPS-48074, GDPS-48617, GDPS-46826, GDPS-47567, GDPS-53697, GDPS-47690, GDPS-51594, GDPS-49513, GDPS-51164, GDPS-51965, GDPS-52204, GDPS-46060, GDPS-46725, GDPS-52456, GDPS-48388, GDPS-52714, GDPS-47282
   follows step 2

Genes (30): GDPS-50478, GDPS-51179, GDPS-46315, GDPS-47910, GDPS-54016, GDPS-47390, GDPS-50738, GDPS-51964, GDPS-50412, GDPS-49066, GDPS-47213, GDPS-45407, GDPS-53762, GDPS-48074, GDPS-48617, GDPS-46826, GDPS-47567, GDPS-53697, GDPS-47690, GDPS-51594, GDPS-49513, GDPS-51164, GDPS-51965, GDPS-52204, GDPS-46060, GDPS-46725, GDPS-52456, GDPS-48388, GDPS-52714, GDPS-47282
